A KEGG organism pathway
Organism: Helicobacter ailurogastricus (Prokaryotes > Bacteria > Campylobacterota > Helicobacter)
Derived from the reference map by orthology, which does not show that the pathway is active here.

## Genes
  ssb (ASB7_10690): single-stranded DNA-binding protein [K03111]
  recA (ASB7_10260): protein RecA [K03553]
  ruvA (ASB7_03410): Holliday junction ATP-dependent DNA helicase RuvA [K03550]
  ruvB (ASB7_10190): Holliday junction ATP-dependent DNA helicase RuvB [K03551; EC 5.6.2.4]
  recG (ASB7_11980): ATP-dependent DNA helicase RecG [K03655; EC 5.6.2.4]
  ASB7_02550: hypothetical protein [K02337; EC 2.7.7.7]
  dnaN (ASB7_03510): DNA polymerase III subunit beta [K02338; EC 2.7.7.7]
  ASB7_04190: DNA polymerase III subunit gamma/tau [K02343; EC 2.7.7.7]
  ASB7_10710: hypothetical protein [K02340; EC 2.7.7.7]
  ASB7_02950: DNA polymerase III subunit delta' [K02341; EC 2.7.7.7]
  ASB7_08750: hypothetical protein [K02342; EC 2.7.7.7]
  priA (ASB7_15940): primosomal protein N' [K04066; EC 5.6.2.4]

This pathway is Homologous recombination - Helicobacter ailurogastricus.
KEGG pathway hail03440
Class: Genetic Information Processing > Replication and repair

Homologous recombination (HR) is essential for the accurate repair of DNA double-strand breaks (DSBs), potentially lethal lesions. HR takes place in the late S-G2 phase of the cell cycle and involves the generation of a single-stranded region of DNA, followed by strand invasion, formation of a Holliday junction, DNA synthesis using the intact strand as a template, branch migration and resolution. It is investigated that RecA/Rad51 family proteins play a central role. The breast cancer susceptibility protein Brca2 and the RecQ helicase BLM (Bloom syndrome mutated) are tumor suppressors that maintain genome integrity, at least in part, through HR.
